One subsystem of Minicystis-rosea (paromita98/RECONSTRUCTION-OF-GENOME-SCALE-METABOLIC-MODEL), a genome-scale metabolic model of Minicystis rosea: 5 reactions and 7 genes.

1. Benzene-1,2,4-triol:oxygen 1,2-oxidoreductase (decyclizing), EC 1.13.11.37
   O2 + Hydroxyquinol -> 2 H+ + Maleylacetate  (cytosol)

2. 3-oxoadipate:NAD+ oxidoreductase, EC 1.3.1.32
   H+ + NADH + Maleylacetate -> NAD + 3-Oxoadipate  (cytosol)
   Genes: NZ_CP016211_1_13020387_13018873 or NZ_CP016211_1_14442494_14441388 or NZ_CP016211_1_15299171_15297720 or NZ_CP016211_1_15517313_15515907 or NZ_CP016211_1_2927564_2926212 or NZ_CP016211_1_3965254_3966495 or NZ_CP016211_1_6728941_6727532

3. 3-oxoadipate:NADP+ oxidoreductase, EC 1.3.1.32
   H+ + NADPH + Maleylacetate -> NADP + 3-Oxoadipate  (cytosol)
   Genes: NZ_CP016211_1_13020387_13018873 or NZ_CP016211_1_14442494_14441388 or NZ_CP016211_1_15299171_15297720 or NZ_CP016211_1_15517313_15515907 or NZ_CP016211_1_2927564_2926212 or NZ_CP016211_1_3965254_3966495 or NZ_CP016211_1_6728941_6727532

4. Benzene-1,2,4-triol:oxygen 1,2-oxidoreductase (decyclizing), EC 1.13.11.37
   O2 + Hydroxyquinol -> 2 H+ + 3-Hydroxy-cis,cis-muconate  (cytosol)

5. maleylacetate reductase, EC 1.3.1.32
   H+ + NADH + 5-Methylmaleylacetate -> NAD + 2-Methyl-3-oxoadipate  (cytosol)
   Genes: NZ_CP016211_1_13020387_13018873 or NZ_CP016211_1_14442494_14441388 or NZ_CP016211_1_15299171_15297720 or NZ_CP016211_1_15517313_15515907 or NZ_CP016211_1_2927564_2926212 or NZ_CP016211_1_3965254_3966495 or NZ_CP016211_1_6728941_6727532

Subsystem: 4-nitrophenol degradation II